Valine, leucine and isoleucine biosynthesis in unclassified Ruminococcaceae (metagenomic species pangenome msp_1216)
Subsystem of Gut microbiome atlas model msp_1216, a genome-scale metabolic model of unclassified Ruminococcaceae (metagenomic species pangenome msp_1216). It holds 13 reactions.
The model file names no subsystems; reactions are grouped by the subsystem or pathway that their identifiers have in BiGG, VMH, KEGG or MetaCyc, so a group may be only a fragment of its pathway.

1. rxn00735, EC 1.1.1.85
   NADH + CO2 + 2-Oxobutyrate <=> NAD + D-erythro-3-Methylmalate  (cytosol)

2. rxn02751
   H2O + Citraconate <=> D-erythro-3-Methylmalate  (cytosol)

3. L-Valine:pyruvate aminotransferase (rxn00904), EC 2.6.1.66
   Pyruvate + L-Valine <=> L-Alanine + 3-Methyl-2-oxobutanoate  (cytosol)

4. 3-Carboxy-3-hydroxy-4-methylpentanoate 3-methyl-2-oxobutanoate-lyase (rxn00902), EC 2.3.3.13, 4.1.3.12
   H2O + Acetyl-CoA + 3-Methyl-2-oxobutanoate => CoA + H+ + 2-Isopropylmalate  (cytosol)

5. 2-Isopropylmalate hydro-lyase (rxn02789), EC 4.2.1.33
   2-Isopropylmalate <=> H2O + 2-Isopropylmaleate  (cytosol)

6. 3-Isopropylmalate hydro-lyase (rxn02811), EC 4.2.1.33
   3-Isopropylmalate <=> H2O + 2-Isopropylmaleate  (cytosol)

7. (R)-2-Methylmalate hydro-lyase (rxn02749), EC 4.2.1.35
   D-Citramalate <=> H2O + Citraconate  (cytosol)

8. 3-Isopropylmalate:NAD+ oxidoreductase (rxn03062), EC 1.1.1.85
   NAD + 3-Isopropylmalate <=> NADH + H+ + 2-isopropyl-3-oxosuccinate  (cytosol)

9. (R)-2,3-Dihydroxy-3-methylbutanoate:NADP+ oxidoreductase (rxn03068), EC 1.1.1.86
   NADPH + H+ + 2-Oxo-3-hydroxyisovalerate => NADP + 2,3-Dihydroxy-isovalerate  (cytosol)

10. 2-aceto-2-hydroxybutanoate synthase (rxn08043), EC 4.1.3.18
   Pyruvate + H+ + 2-Oxobutyrate => CO2 + 2-Aceto-2-hydroxybutanoate  (cytosol)

11. (S)-2-Aceto-2-hydroxybutanoate:NADP+ oxidoreductase (isomerizing) (rxn03436), EC 1.1.1.86, 5.4.99.3
   2-Aceto-2-hydroxybutanoate <=> (R)-3-Hydroxy-3-methyl-2-oxopentanoate  (cytosol)

12. (R)-2,3-Dihydroxy-3-methylpentanoate:NADP+ oxidoreductase (rxn03435), EC 1.1.1.86
   NADPH + H+ + (R)-3-Hydroxy-3-methyl-2-oxopentanoate => NADP + 2,3-Dihydroxy-3-methylvalerate  (cytosol)

13. (R)-2,3-Dihydroxy-3-methylpentanoate hydro-lyase (rxn03437), EC 4.2.1.9
   2,3-Dihydroxy-3-methylvalerate => H2O + 3MOP  (cytosol)